L-homocysteine biosynthesis in Gluconacetobacter asukensis

Class: Amino-acid biosynthesis. Proteins placed by automatic annotation (unreviewed entries).

Sub-pathway: L-homocysteine from S-adenosyl-L-homocysteine
Step 1 of 1: adenosylhomocysteinase (EC 3.13.2.1). Genes: ahcY (HLH35_13705, A0A7W4J282)
  S-adenosyl-L-homocysteine + H2O = L-homocysteine + adenosine [RHEA:21708]
